MapMan bin: External stimuli response > toxic compounds > arsenic > vacuolar sequestration
Species: Helianthus annuus
Database: MapMan bin assignment (PLAZA 5.0)
Identifier: 26.7.2.4
Parent bin: External stimuli response > toxic compounds > arsenic
Child terms with annotated genes: External stimuli response > toxic compounds > arsenic > vacuolar sequestration > glutathione S-conjugate transporter (5)

External stimuli response > toxic compounds > arsenic > vacuolar sequestration > glutathione S-conjugate transporter (5):
- HanXRQChr01g0005531
- HanXRQChr04g0113541
- HanXRQChr04g0113891
- HanXRQChr15g0481501
- HanXRQChr15g0481521
